Phospholipid metabolism in Desulfurobacterium indicum

Class: Lipid metabolism. Proteins placed by automatic annotation (unreviewed entries).

Member: acyl phosphate:glycerol-3-phosphate acyltransferase (EC 2.3.1.275). Genes: plsY (BLW93_05760, A0A1R1MKQ0)
  an acyl phosphate + sn-glycerol 3-phosphate = a 1-acyl-sn-glycero-3-phosphate + phosphate [RHEA:34075]
Member: phosphate acyltransferase (EC 2.3.1.274). Genes: plsX (BLW93_02435, A0A1R1MM77)
  a fatty acyl-[ACP] + phosphate = an acyl phosphate + holo-[ACP] [RHEA:42292]
